AGORA2 Bacteroides thetaiotaomicron ERR2221312: Fatty acid oxidation
Organism: Bacteroides thetaiotaomicron ERR2221312
3 reactions and 7 genes.

1. Acetyl Coenzyme A Carboxylase, EC 6.4.1.2
   Acetyl-CoA + ATP + Bicarbonate => ADP + proton + Malonyl-CoA + hydrogenphosphate  (cytosol)
   Genes: ERR2221312.contigs.RAST.CDS.3793 or ERR2221312.contigs.RAST.CDS.2619

2. Malonyl Coenzyme A-Acp Transacylase, EC 2.3.1.85
   acyl carrier protein + Malonyl-CoA <=> Coenzyme A + Malonyl-[acyl-carrier protein]  (cytosol)
   Genes: ERR2221312.contigs.RAST.CDS.1370

3. Acetyl Coenzyme A Acp Transacylase, EC 2.3.1.38
   acyl carrier protein + Acetyl-CoA <=> Acetyl-ACP + Coenzyme A  (cytosol)
   Genes: ERR2221312.contigs.RAST.CDS.2223 and (ERR2221312.contigs.RAST.CDS.5041 or ERR2221312.contigs.RAST.CDS.84 or ERR2221312.contigs.RAST.CDS.3705)